EMBL GEMs Chitinophaga pinensis DSM 2588: Oxidative Phosphorylation
Organism: Chitinophaga pinensis DSM 2588
20 reactions and 37 genes.
The model file names no subsystems; reactions are grouped by the subsystem or pathway that their identifiers have in BiGG, VMH, KEGG or MetaCyc, so a group may be only a fragment of its pathway.

1. Glucose dehydrogenase (ubiquinone-8 as acceptor) (GLCDe)
   Ubiquinone-8 [cytosol] + D-Glucose [extracellular space] + H2O [extracellular space] => Ubiquinol-8 [cytosol] + D-Gluconate [extracellular space] + H+ [extracellular space]
   Genes: WP_012790362.1

2. Glucose dehydrogenase (ubiquinone-8 as acceptor) (periplasm) (GLCDpp)
   Ubiquinone-8 [cytosol] + D-Glucose [periplasm] + H2O [periplasm] => Ubiquinol-8 [cytosol] + D-Gluconate [periplasm] + H+ [periplasm]
   Genes: WP_012790362.1 or WP_012792938.1

3. L-Lactate dehydrogenase (ubiquinone) (L_LACD2), EC 1.1.2.3
   L-Lactate + Ubiquinone-8 => Pyruvate + Ubiquinol-8  (cytosol)
   Genes: (WP_012788139.1 and WP_012788606.1 and WP_012793049.1) or (WP_012788139.1 and WP_012792522.1 and WP_012793049.1)

4. Pyruvate oxidase (POX)
   H2O + Pyruvate + Ubiquinone-8 => Acetate + CO2 + Ubiquinol-8  (cytosol)
   Genes: WP_012790094.1

5. L-Lactate dehydrogenase (menaquinone) (L_LACD3), EC 1.1.2.3
   L-Lactate + Menaquinone 8 => Menaquinol 8 + Pyruvate  (cytosol)
   Genes: (WP_012788139.1 and WP_012788606.1 and WP_012793049.1) or (WP_012788139.1 and WP_012792522.1 and WP_012793049.1)

6. NADH dehydrogenase (menaquinone-8 & 0 protons) (NADH10)
   H+ + Menaquinone 8 + NADH => Menaquinol 8 + NAD+  (cytosol)
   Genes: WP_012789350.1 or WP_012792954.1 or WP_044222417.1

7. NADH dehydrogenase (ubiquinone-8 & 3 protons) (periplasm) (NADH16pp), EC 1.6.5.3
   4 H+ [cytosol] + NADH [cytosol] + Ubiquinone-8 [cytosol] => NAD+ [cytosol] + Ubiquinol-8 [cytosol] + 3 H+ [periplasm]
   Genes: WP_012791448.1 and WP_012791449.1 and WP_012791450.1 and WP_012791451.1 and WP_012791452.1 and WP_012791453.1 and WP_012791454.1 and WP_012791455.1 and WP_012791457.1 and WP_012791458.1 and WP_012791459.1 and WP_012791460.1 and WP_044219164.1

8. NADH dehydrogenase (menaquinone-8 & 3 protons) (periplasm) (NADH17pp), EC 1.6.5.3
   4 H+ [cytosol] + Menaquinone 8 [cytosol] + NADH [cytosol] => Menaquinol 8 [cytosol] + NAD+ [cytosol] + 3 H+ [periplasm]
   Genes: WP_012791448.1 and WP_012791449.1 and WP_012791450.1 and WP_012791451.1 and WP_012791452.1 and WP_012791453.1 and WP_012791454.1 and WP_012791455.1 and WP_012791457.1 and WP_012791458.1 and WP_012791459.1 and WP_012791460.1 and WP_044219164.1

9. NADH dehydrogenase (ubiquinone-8 ) (NADH5)
   H+ + NADH + Ubiquinone-8 => NAD+ + Ubiquinol-8  (cytosol)
   Genes: WP_012789350.1 or WP_044222417.1

10. NADPH Quinone Reductase (Ubiquinone-8) (NADPHQR2)
   H+ + NADPH + Ubiquinone-8 => NADP+ + Ubiquinol-8  (cytosol)
   Genes: WP_012793569.1 or WP_012794277.1 or WP_012794320.1

11. NADPH Quinone Reductase (Menaquinone-8) (NADPHQR3)
   H+ + Menaquinone 8 + NADPH => Menaquinol 8 + NADP+  (cytosol)
   Genes: WP_012792954.1 or WP_012794320.1

12. NAD transhydrogenase (NADTRHD), EC 1.6.1.3
   NAD+ + NADPH => NADH + NADP+  (cytosol)
   Genes: (WP_012794056.1 and WP_012794058.1) or (WP_012794056.1 and WP_012794057.1 and WP_012794058.1)

13. QRr
   H+ + NADPH + Ubiquinone => NADP+ + Ubiquinol  (cytosol)
   Genes: WP_012793215.1

14. NAD(P) transhydrogenase (THD2), EC 1.6.1.1
   NADH [cytosol] + NADP+ [cytosol] + 2 H+ [extracellular space] => 2 H+ [cytosol] + NAD+ [cytosol] + NADPH [cytosol]
   Genes: WP_012794056.1 and WP_012794058.1

15. NAD(P) transhydrogenase (periplasm) (THD2pp), EC 1.6.1.1
   NADH [cytosol] + NADP+ [cytosol] + 2 H+ [periplasm] => 2 H+ [cytosol] + NAD+ [cytosol] + NADPH [cytosol]
   Genes: WP_012794056.1 and WP_012794058.1

16. Thioredoxin reductase (NADPH) (TRDR), EC 1.8.1.9
   H+ + NADPH + Oxidized thioredoxin => NADP+ + Reduced thioredoxin  (cytosol)
   Genes: WP_012789016.1 or WP_012793219.1 or WP_012793558.1 or WP_012794462.1 or WP_012794685.1 or WP_012794719.1 or (WP_012792315.1 and WP_012794685.1) or (WP_012793558.1 and WP_012794685.1) or (WP_012794462.1 and WP_012794685.1) or (WP_012794685.1 and WP_012794719.1)

17. NADH dehydrogenase (demethylmenaquinone-8 & 3 protons) (periplasm) (NADH18pp), EC 1.6.5.3
   2-Demethylmenaquinone 8 [cytosol] + 4 H+ [cytosol] + NADH [cytosol] => 2-Demethylmenaquinol 8 [cytosol] + NAD+ [cytosol] + 3 H+ [periplasm]
   Genes: WP_012791448.1 and WP_012791449.1 and WP_012791450.1 and WP_012791451.1 and WP_012791452.1 and WP_012791453.1 and WP_012791454.1 and WP_012791455.1 and WP_012791457.1 and WP_012791458.1 and WP_012791459.1 and WP_012791460.1 and WP_044219164.1

18. Trimethylamine N-oxide reductase (demethylmenaquinol 8) (TMAOR2e)
   2-Demethylmenaquinol 8 [cytosol] + H+ [extracellular space] + Trimethylamine N-oxide [extracellular space] => 2-Demethylmenaquinone 8 [cytosol] + H2O [extracellular space] + Trimethylamine [extracellular space]

19. NADH dehydrogenase (demethylmenaquinone-8 & 0 protons) (NADH9)
   2-Demethylmenaquinone 8 + H+ + NADH => 2-Demethylmenaquinol 8 + NAD+  (cytosol)
   Genes: WP_012789350.1 or WP_044222417.1

20. NADPH Quinone Reductase (2-Demethylmenaquinone-8) (NADPHQR4)
   2-Demethylmenaquinone 8 + H+ + NADPH => 2-Demethylmenaquinol 8 + NADP+  (cytosol)
   Genes: WP_012794320.1

Genes: WP_012790362.1, WP_012792938.1, WP_012788139.1, WP_012788606.1, WP_012793049.1, WP_012792522.1, WP_012789350.1, WP_012792954.1, WP_044222417.1, WP_012791448.1, WP_012791449.1, WP_012791450.1, WP_012791451.1, WP_012791452.1, WP_012791453.1, WP_012791454.1, WP_012791455.1, WP_012791457.1, WP_012791458.1, WP_012791459.1, WP_012791460.1, WP_044219164.1, WP_012793569.1, WP_012794277.1, WP_012794320.1, WP_012794056.1, WP_012794058.1, WP_012794057.1, WP_012790094.1, WP_012793215.1, WP_012789016.1, WP_012793219.1, WP_012793558.1, WP_012794462.1, WP_012794685.1, WP_012794719.1, WP_012792315.1